# Aminoacyl-tRNA biosynthesis - Dickeya parazeae
KEGG pathway ddc00970
Organism: Dickeya parazeae (Prokaryotes > Bacteria > Enterobacteria > Dickeya)
Genes are placed on KEGG's reference pathway by orthology. The organism may not use every step.
Class: Genetic Information Processing > Translation

Reactions
- L-Tyrosine => L-Tyrosyl-tRNA(Tyr). ATP + L-Tyrosine + tRNA(Tyr) <=> AMP + Diphosphate + L-Tyrosyl-tRNA(Tyr) (R02918, EC 6.1.1.1). Catalysed by tyrosyl-tRNA synthetase: Dd586_1678.
- L-Alanine => L-Alanyl-tRNA. ATP + L-Alanine + tRNA(Ala) <=> AMP + Diphosphate + L-Alanyl-tRNA (R03038, EC 6.1.1.7). Catalysed by alanyl-tRNA synthetase: Dd586_3184.
- L-Arginine => L-Arginyl-tRNA(Arg). ATP + L-Arginine + tRNA(Arg) <=> AMP + Diphosphate + L-Arginyl-tRNA(Arg) (R03646, EC 6.1.1.19). Catalysed by arginyl-tRNA synthetase: Dd586_2210.
- L-Asparagine => L-Asparaginyl-tRNA(Asn). ATP + L-Asparagine + tRNA(Asn) <=> AMP + Diphosphate + L-Asparaginyl-tRNA(Asn) (R03648, EC 6.1.1.22). Catalysed by asparaginyl-tRNA synthetase: Dd586_1631.
- L-Cysteine => L-Cysteinyl-tRNA(Cys). ATP + L-Cysteine + tRNA(Cys) <=> AMP + Diphosphate + L-Cysteinyl-tRNA(Cys) (R03650, EC 6.1.1.16). Catalysed by cysteinyl-tRNA synthetase: Dd586_2966.
- L-Glutamine => Glutaminyl-tRNA. ATP + L-Glutamine + tRNA(Gln) <=> AMP + Diphosphate + Glutaminyl-tRNA (R03652, EC 6.1.1.18). Catalysed by glutaminyl-tRNA synthetase: Dd586_1161.
- Glycine => Glycyl-tRNA(Gly). ATP + Glycine + tRNA(Gly) <=> AMP + Diphosphate + Glycyl-tRNA(Gly) (R03654, EC 6.1.1.14). Catalysed by glycyl-tRNA synthetase alpha chain: Dd586_0044; glycyl-tRNA synthetase beta chain: Dd586_0045.
- L-Histidine => L-Histidyl-tRNA(His). ATP + L-Histidine + tRNA(His) <=> AMP + Diphosphate + L-Histidyl-tRNA(His) (R03655, EC 6.1.1.21). Catalysed by histidyl-tRNA synthetase: Dd586_3055.
- L-Isoleucine => L-Isoleucyl-tRNA(Ile). ATP + L-Isoleucine + tRNA(Ile) <=> AMP + Diphosphate + L-Isoleucyl-tRNA(Ile) (R03656, EC 6.1.1.5). Catalysed by isoleucyl-tRNA synthetase: Dd586_3588.
- L-Leucine => L-Leucyl-tRNA. ATP + L-Leucine + tRNA(Leu) <=> AMP + Diphosphate + L-Leucyl-tRNA (R03657, EC 6.1.1.4). Catalysed by leucyl-tRNA synthetase: Dd586_1143.
- L-Lysine => L-Lysyl-tRNA. ATP + L-Lysine + tRNA(Lys) <=> AMP + Diphosphate + L-Lysyl-tRNA (R03658, EC 6.1.1.6). Catalysed by lysyl-tRNA synthetase, class II: Dd586_0641.
- L-Methionine => L-Methionyl-tRNA. ATP + L-Methionine + tRNA(Met) <=> AMP + Diphosphate + L-Methionyl-tRNA (R03659, EC 6.1.1.10). Catalysed by methionyl-tRNA synthetase: Dd586_1228.
- L-Methionyl-tRNA + 10-Formyltetrahydrofolate <=> Tetrahydrofolate + N-Formylmethionyl-tRNA (R03940, EC 2.1.2.9). Catalysed by methionyl-tRNA formyltransferase: Dd586_3704.
- L-Phenylalanine => L-Phenylalanyl-tRNA(Phe). ATP + L-Phenylalanine + tRNA(Phe) <=> AMP + Diphosphate + L-Phenylalanyl-tRNA(Phe) (R03660, EC 6.1.1.20). Catalysed by phenylalanyl-tRNA synthetase alpha chain: Dd586_1947, Dd586_3354; phenylalanyl-tRNA synthetase beta chain: Dd586_1948.
- L-Proline => L-Prolyl-tRNA(Pro). ATP + L-Proline + tRNA(Pro) <=> AMP + Diphosphate + L-Prolyl-tRNA(Pro) (R03661, EC 6.1.1.15). Catalysed by prolyl-tRNA synthetase: Dd586_3301.
- L-Serine => L-Seryl-tRNA(Ser). ATP + L-Serine + tRNA(Ser) <=> AMP + Diphosphate + L-Seryl-tRNA(Ser) (R03662, EC 6.1.1.11). Catalysed by seryl-tRNA synthetase: Dd586_2295.
- L-Threonine => L-Threonyl-tRNA(Thr). ATP + L-Threonine + tRNA(Thr) <=> AMP + Diphosphate + L-Threonyl-tRNA(Thr) (R03663, EC 6.1.1.3). Catalysed by threonyl-tRNA synthetase: Dd586_1943.
- L-Tryptophan => L-Tryptophanyl-tRNA(Trp). ATP + L-Tryptophan + tRNA(Trp) <=> AMP + Diphosphate + L-Tryptophanyl-tRNA(Trp) (R03664, EC 6.1.1.2). Catalysed by tryptophanyl-tRNA synthetase: Dd586_3795.
- L-Valine => L-Valyl-tRNA(Val). ATP + L-Valine + tRNA(Val) <=> AMP + Diphosphate + L-Valyl-tRNA(Val) (R03665, EC 6.1.1.9). Catalysed by valyl-tRNA synthetase: Dd586_0389.
- L-Aspartate => L-Aspartyl-tRNA(Asp). tRNA(Asp) + L-Aspartate + ATP <=> L-Aspartyl-tRNA(Asp) + Diphosphate + AMP (R05577, EC 6.1.1.12). Catalysed by aspartyl-tRNA synthetase: Dd586_2202.
- L-Glutamate => L-Glutamyl-tRNA(Glu). tRNA(Glu) + L-Glutamate + ATP <=> L-Glutamyl-tRNA(Glu) + Diphosphate + AMP (R05578, EC 6.1.1.17). Catalysed by glutamyl-tRNA synthetase: Dd586_3119.
- L-Serine => L-Seryl-tRNA(Sec). ATP + L-Serine + tRNA(Sec) <=> AMP + Diphosphate + L-Seryl-tRNA(Sec) (R08218, EC 6.1.1.11). Catalysed by seryl-tRNA synthetase: Dd586_2295.

Other genes on the map
- Dd586_R0003: tRNA-Ala [K14218]
- Dd586_R0012: tRNA-Ala [K14218]
- Dd586_R0056: tRNA-Ala [K14218]
- Dd586_R0057: tRNA-Ala [K14218]
- Dd586_R0077: tRNA-Ala [K14218]
- Dd586_R0095: tRNA-Ala [K14218]
- Dd586_R0053: tRNA-Arg [K14219]
- Dd586_R0054: tRNA-Arg [K14219]
- Dd586_R0068: tRNA-Arg [K14219]
- Dd586_R0069: tRNA-Arg [K14219]
- Dd586_R0070: tRNA-Arg [K14219]
- Dd586_R0090: tRNA-Arg [K14219]
- Dd586_R0039: tRNA-Asn [K14220]
- Dd586_R0051: tRNA-Asn [K14220]
- Dd586_R0052: tRNA-Asn [K14220]
- Dd586_R0062: tRNA-Asp [K14221]
- Dd586_R0063: tRNA-Asp [K14221]
- Dd586_R0092: tRNA-Asp [K14221]
- Dd586_R0042: tRNA-Cys [K14222]
- Dd586_R0031: tRNA-Gln [K14223]
- Dd586_R0033: tRNA-Gln [K14223]
- Dd586_R0034: tRNA-Gln [K14223]
- Dd586_R0066: tRNA-Glu [K14224]
- Dd586_R0085: tRNA-Glu [K14224]
- Dd586_R0101: tRNA-Glu [K14224]
- Dd586_R0008: tRNA-Gly [K14225]
- Dd586_R0025: tRNA-Gly [K14225]
- Dd586_R0041: tRNA-Gly [K14225]
- Dd586_R0080: tRNA-Gly [K14225]
- Dd586_R0081: tRNA-Gly [K14225]
- Dd586_R0082: tRNA-Gly [K14225]
- Dd586_R0089: tRNA-His [K14226]
- Dd586_R0002: tRNA-Ile [K14227]
- Dd586_R0011: tRNA-Ile [K14227]
- Dd586_R0078: tRNA-Ile [K14227]
- Dd586_R0096: tRNA-Ile [K14227]
- Dd586_R0016: tRNA-Leu [K14228]
- Dd586_R0020: tRNA-Leu [K14228]
- Dd586_R0022: tRNA-Leu [K14228]
- Dd586_R0023: tRNA-Leu [K14228]
- Dd586_R0024: tRNA-Leu [K14228]
- Dd586_R0035: tRNA-Leu [K14228]
- Dd586_R0043: tRNA-Leu [K14228]
- Dd586_R0088: tRNA-Leu [K14228]
- Dd586_R0037: tRNA-Lys [K14229]
- Dd586_R0038: tRNA-Lys [K14229]
- Dd586_R0040: tRNA-Lys [K14229]
- Dd586_R0061: tRNA-Lys [K14229]
- Dd586_R0019: tRNA-Met [K14230]
- Dd586_R0021: tRNA-Met [K14230]
- Dd586_R0028: tRNA-Met [K14230]
- Dd586_R0029: tRNA-Met [K14230]
- Dd586_R0032: tRNA-Met [K14230]
- Dd586_R0036: tRNA-Met [K14230]
- Dd586_R0018: tRNA-Phe [K14231]
- Dd586_R0027: tRNA-Phe [K14231]
- Dd586_R0049: tRNA-Pro [K14232]
- Dd586_R0087: tRNA-Pro [K14232]
- Dd586_R0098: tRNA-Pro [K14232]
- Dd586_R0044: tRNA-Ser [K14233]
- Dd586_R0048: tRNA-Ser [K14233]
- Dd586_R0050: tRNA-Ser [K14233]
- Dd586_R0055: tRNA-Ser [K14233]
- Dd586_R0071: tRNA-Ser [K14233]
- Dd586_R0006: tRNA-Thr [K14234]
- Dd586_R0009: tRNA-Thr [K14234]
- Dd586_R0072: tRNA-Thr [K14234]
- Dd586_R0074: tRNA-Thr [K14234]
- Dd586_R0091: tRNA-Trp [K14235]
- Dd586_R0007: tRNA-Tyr [K14236]
- Dd586_R0047: tRNA-Tyr [K14236]
- Dd586_R0045: tRNA-Val [K14237]
- Dd586_R0046: tRNA-Val [K14237]
- Dd586_R0058: tRNA-Val [K14237]
- Dd586_R0059: tRNA-Val [K14237]
- Dd586_R0060: tRNA-Val [K14237]
